Pathway: Folate transport and metabolism - Sphingobacterium mizutaii
KEGG pathway smiz04981
Organism: Sphingobacterium mizutaii (Prokaryotes > Bacteria > Bacteroidota > Sphingobacterium)
The steps and any description are KEGG's general ones. This genome's genes are matched to them by orthology.
Only part of this genome's gene assignments is listed here.
Class: Organismal Systems > Digestive system

[Genes]
dfrA (4412673_01134): Dihydrofolate reductase [K00287; EC 1.5.1.3]
thyA (4412673_01135): Thymidylate synthase [K00560; EC 2.1.1.45]
glyA (4412673_00681): Pyridoxal-phosphate-dependent serine hydroxymethyltransferase [K00600; EC 2.1.2.1]
ygfA (4412673_03531): 5-formyltetrahydrofolate cyclo-ligase family protein [K01934; EC 6.3.3.2]
